(R,R)-butane-2,3-diol biosynthesis in Aspergillus clavatus NRRL 1

Class: Polyol metabolism. Proteins placed by automatic annotation (unreviewed entries).

Sub-pathway: (R,R)-butane-2,3-diol from pyruvate
Step 2 of 3: acetolactate decarboxylase (EC 4.1.1.5). Genes: ACLA_042200 (A1CLH4), ACLA_098720 (A1CMZ3)
  (2S)-2-acetolactate + H(+) = (R)-acetoin + CO2 [RHEA:21580]
